Calvin cycle in Litoreibacter ascidiaceicola

Class: Carbohydrate biosynthesis. Proteins placed by automatic annotation (unreviewed entries).

Other members. Genes: SAMN05444273_11157 (A0A1M5E826)
